Lus10041050.g targets (part 1 of 5)
Linum usitatissimum, PlantRegMap

Method: promoter scan with the factor's binding motif, no further support

Genes with the motif in their promoter (9136):
Lus10000026.g, Lus10000042.g, Lus10000046.g, Lus10000053.g, Lus10000061.g, Lus10000087.g, Lus10000093.g, Lus10000108.g, Lus10000113.g, Lus10000123.g, Lus10000140.g, Lus10000148.g, Lus10000173.g, Lus10000177.g, Lus10000182.g, Lus10000183.g, Lus10000191.g, Lus10000196.g, Lus10000201.g, Lus10000210.g, Lus10000223.g, Lus10000227.g, Lus10000231.g, Lus10000235.g, Lus10000239.g,
Lus10000248.g, Lus10000258.g, Lus10000262.g, Lus10000266.g, Lus10000267.g, Lus10000268.g, Lus10000271.g, Lus10000276.g, Lus10000283.g, Lus10000284.g, Lus10000288.g, Lus10000298.g, Lus10000299.g, Lus10000305.g, Lus10000312.g, Lus10000315.g, Lus10000326.g, Lus10000333.g, Lus10000341.g, Lus10000342.g, Lus10000350.g, Lus10000360.g, Lus10000375.g, Lus10000378.g, Lus10000379.g,
Lus10000381.g, Lus10000385.g, Lus10000386.g, Lus10000387.g, Lus10000405.g, Lus10000410.g, Lus10000412.g, Lus10000414.g, Lus10000418.g, Lus10000430.g, Lus10000432.g, Lus10000444.g, Lus10000445.g, Lus10000462.g, Lus10000463.g, Lus10000466.g, Lus10000484.g, Lus10000487.g, Lus10000489.g, Lus10000490.g, Lus10000492.g, Lus10000499.g, Lus10000504.g, Lus10000510.g, Lus10000518.g,
Lus10000523.g, Lus10000525.g, Lus10000532.g, Lus10000533.g, Lus10000554.g, Lus10000557.g, Lus10000562.g, Lus10000566.g, Lus10000572.g, Lus10000578.g, Lus10000590.g, Lus10000591.g, Lus10000594.g, Lus10000595.g, Lus10000597.g, Lus10000621.g, Lus10000628.g, Lus10000633.g, Lus10000645.g, Lus10000655.g, Lus10000656.g, Lus10000663.g, Lus10000670.g, Lus10000672.g, Lus10000675.g,
Lus10000679.g, Lus10000684.g, Lus10000687.g, Lus10000688.g, Lus10000691.g, Lus10000693.g, Lus10000699.g, Lus10000704.g, Lus10000707.g, Lus10000718.g, Lus10000721.g, Lus10000724.g, Lus10000725.g, Lus10000736.g, Lus10000737.g, Lus10000740.g, Lus10000757.g, Lus10000771.g, Lus10000773.g, Lus10000775.g, Lus10000787.g, Lus10000789.g, Lus10000795.g, Lus10000797.g, Lus10000798.g,
Lus10000800.g, Lus10000809.g, Lus10000813.g, Lus10000819.g, Lus10000822.g, Lus10000824.g, Lus10000825.g, Lus10000829.g, Lus10000842.g, Lus10000848.g, Lus10000856.g, Lus10000858.g, Lus10000859.g, Lus10000860.g, Lus10000863.g, Lus10000864.g, Lus10000867.g, Lus10000870.g, Lus10000872.g, Lus10000874.g, Lus10000876.g, Lus10000880.g, Lus10000883.g, Lus10000887.g, Lus10000888.g,
Lus10000891.g, Lus10000895.g, Lus10000896.g, Lus10000898.g, Lus10000909.g, Lus10000917.g, Lus10000918.g, Lus10000933.g, Lus10000940.g, Lus10000946.g, Lus10000953.g, Lus10000964.g, Lus10000965.g, Lus10000967.g, Lus10000969.g, Lus10000972.g, Lus10000973.g, Lus10000976.g, Lus10000978.g, Lus10000983.g, Lus10000985.g, Lus10000988.g, Lus10000998.g, Lus10001000.g, Lus10001004.g,
Lus10001007.g, Lus10001008.g, Lus10001014.g, Lus10001023.g, Lus10001025.g, Lus10001032.g, Lus10001033.g, Lus10001060.g, Lus10001074.g, Lus10001076.g, Lus10001082.g, Lus10001084.g, Lus10001088.g, Lus10001092.g, Lus10001094.g, Lus10001101.g, Lus10001102.g, Lus10001120.g, Lus10001122.g, Lus10001123.g, Lus10001129.g, Lus10001162.g, Lus10001163.g, Lus10001172.g, Lus10001174.g,
Lus10001186.g, Lus10001192.g, Lus10001195.g, Lus10001211.g, Lus10001218.g, Lus10001220.g, Lus10001226.g, Lus10001251.g, Lus10001252.g, Lus10001253.g, Lus10001257.g, Lus10001264.g, Lus10001266.g, Lus10001268.g, Lus10001269.g, Lus10001271.g, Lus10001276.g, Lus10001289.g, Lus10001294.g, Lus10001297.g, Lus10001311.g, Lus10001312.g, Lus10001314.g, Lus10001318.g, Lus10001320.g,
Lus10001333.g, Lus10001338.g, Lus10001351.g, Lus10001355.g, Lus10001359.g, Lus10001360.g, Lus10001363.g, Lus10001366.g, Lus10001368.g, Lus10001375.g, Lus10001380.g, Lus10001382.g, Lus10001384.g, Lus10001388.g, Lus10001391.g, Lus10001393.g, Lus10001404.g, Lus10001439.g, Lus10001441.g, Lus10001444.g, Lus10001461.g, Lus10001462.g, Lus10001466.g, Lus10001480.g, Lus10001481.g,
Lus10001493.g, Lus10001499.g, Lus10001500.g, Lus10001502.g, Lus10001503.g, Lus10001506.g, Lus10001517.g, Lus10001525.g, Lus10001532.g, Lus10001533.g, Lus10001534.g, Lus10001539.g, Lus10001540.g, Lus10001542.g, Lus10001554.g, Lus10001558.g, Lus10001563.g, Lus10001568.g, Lus10001571.g, Lus10001572.g, Lus10001581.g, Lus10001588.g, Lus10001593.g, Lus10001604.g, Lus10001607.g,
Lus10001608.g, Lus10001609.g, Lus10001610.g, Lus10001613.g, Lus10001617.g, Lus10001619.g, Lus10001621.g, Lus10001624.g, Lus10001627.g, Lus10001628.g, Lus10001633.g, Lus10001642.g, Lus10001656.g, Lus10001665.g, Lus10001670.g, Lus10001671.g, Lus10001672.g, Lus10001677.g, Lus10001682.g, Lus10001700.g, Lus10001702.g, Lus10001704.g, Lus10001711.g, Lus10001713.g, Lus10001722.g,
Lus10001723.g, Lus10001725.g, Lus10001735.g, Lus10001736.g, Lus10001738.g, Lus10001745.g, Lus10001748.g, Lus10001752.g, Lus10001759.g, Lus10001760.g, Lus10001763.g, Lus10001767.g, Lus10001779.g, Lus10001781.g, Lus10001782.g, Lus10001784.g, Lus10001786.g, Lus10001795.g, Lus10001806.g, Lus10001808.g, Lus10001811.g, Lus10001818.g, Lus10001822.g, Lus10001829.g, Lus10001831.g,
Lus10001835.g, Lus10001837.g, Lus10001838.g, Lus10001839.g, Lus10001844.g, Lus10001846.g, Lus10001847.g, Lus10001848.g, Lus10001851.g, Lus10001852.g, Lus10001856.g, Lus10001857.g, Lus10001862.g, Lus10001864.g, Lus10001870.g, Lus10001871.g, Lus10001878.g, Lus10001879.g, Lus10001880.g, Lus10001881.g, Lus10001883.g, Lus10001886.g, Lus10001894.g, Lus10001896.g, Lus10001900.g,
Lus10001905.g, Lus10001911.g, Lus10001917.g, Lus10001926.g, Lus10001931.g, Lus10001935.g, Lus10001936.g, Lus10001949.g, Lus10001952.g, Lus10001956.g, Lus10001957.g, Lus10001969.g, Lus10001973.g, Lus10001977.g, Lus10001979.g, Lus10001985.g, Lus10001988.g, Lus10002012.g, Lus10002023.g, Lus10002037.g, Lus10002046.g, Lus10002058.g, Lus10002087.g, Lus10002088.g, Lus10002091.g,
Lus10002103.g, Lus10002105.g, Lus10002113.g, Lus10002114.g, Lus10002115.g, Lus10002116.g, Lus10002138.g, Lus10002139.g, Lus10002149.g, Lus10002154.g, Lus10002156.g, Lus10002159.g, Lus10002169.g, Lus10002171.g, Lus10002173.g, Lus10002177.g, Lus10002183.g, Lus10002185.g, Lus10002186.g, Lus10002189.g, Lus10002194.g, Lus10002195.g, Lus10002197.g, Lus10002209.g, Lus10002210.g,
Lus10002213.g, Lus10002218.g, Lus10002236.g, Lus10002238.g, Lus10002246.g, Lus10002267.g, Lus10002281.g, Lus10002285.g, Lus10002306.g, Lus10002311.g, Lus10002313.g, Lus10002315.g, Lus10002320.g, Lus10002322.g, Lus10002323.g, Lus10002334.g, Lus10002335.g, Lus10002338.g, Lus10002341.g, Lus10002345.g, Lus10002346.g, Lus10002347.g, Lus10002349.g, Lus10002350.g, Lus10002355.g,
Lus10002380.g, Lus10002384.g, Lus10002385.g, Lus10002401.g, Lus10002407.g, Lus10002416.g, Lus10002420.g, Lus10002430.g, Lus10002438.g, Lus10002440.g, Lus10002441.g, Lus10002450.g, Lus10002454.g, Lus10002455.g, Lus10002464.g, Lus10002465.g, Lus10002477.g, Lus10002479.g, Lus10002480.g, Lus10002481.g, Lus10002482.g, Lus10002487.g, Lus10002489.g, Lus10002495.g, Lus10002509.g,
Lus10002510.g, Lus10002526.g, Lus10002530.g, Lus10002531.g, Lus10002533.g, Lus10002534.g, Lus10002536.g, Lus10002551.g, Lus10002552.g, Lus10002560.g, Lus10002562.g, Lus10002563.g, Lus10002578.g, Lus10002580.g, Lus10002581.g, Lus10002586.g, Lus10002588.g, Lus10002592.g, Lus10002594.g, Lus10002599.g, Lus10002603.g, Lus10002605.g, Lus10002606.g, Lus10002611.g, Lus10002612.g,
Lus10002619.g, Lus10002621.g, Lus10002637.g, Lus10002639.g, Lus10002641.g, Lus10002642.g, Lus10002643.g, Lus10002644.g, Lus10002645.g, Lus10002657.g, Lus10002665.g, Lus10002672.g, Lus10002675.g, Lus10002676.g, Lus10002677.g, Lus10002679.g, Lus10002689.g, Lus10002690.g, Lus10002694.g, Lus10002698.g, Lus10002710.g, Lus10002715.g, Lus10002718.g, Lus10002719.g, Lus10002723.g,
Lus10002724.g, Lus10002725.g, Lus10002738.g, Lus10002750.g, Lus10002752.g, Lus10002759.g, Lus10002764.g, Lus10002767.g, Lus10002769.g, Lus10002771.g, Lus10002772.g, Lus10002773.g, Lus10002778.g, Lus10002787.g, Lus10002800.g, Lus10002810.g, Lus10002811.g, Lus10002815.g, Lus10002821.g, Lus10002822.g, Lus10002827.g, Lus10002829.g, Lus10002836.g, Lus10002848.g, Lus10002854.g,
Lus10002856.g, Lus10002858.g, Lus10002862.g, Lus10002864.g, Lus10002871.g, Lus10002872.g, Lus10002876.g, Lus10002887.g, Lus10002901.g, Lus10002904.g, Lus10002918.g, Lus10002920.g, Lus10002923.g, Lus10002926.g, Lus10002927.g, Lus10002935.g, Lus10002937.g, Lus10002939.g, Lus10002940.g, Lus10002941.g, Lus10002946.g, Lus10002962.g, Lus10002963.g, Lus10002968.g, Lus10002972.g,
Lus10002982.g, Lus10002985.g, Lus10002986.g, Lus10002990.g, Lus10003003.g, Lus10003008.g, Lus10003020.g, Lus10003031.g, Lus10003032.g, Lus10003034.g, Lus10003036.g, Lus10003037.g, Lus10003038.g, Lus10003040.g, Lus10003048.g, Lus10003050.g, Lus10003052.g, Lus10003053.g, Lus10003065.g, Lus10003073.g, Lus10003078.g, Lus10003093.g, Lus10003100.g, Lus10003111.g, Lus10003120.g,
Lus10003121.g, Lus10003123.g, Lus10003131.g, Lus10003141.g, Lus10003144.g, Lus10003146.g, Lus10003157.g, Lus10003158.g, Lus10003159.g, Lus10003160.g, Lus10003164.g, Lus10003165.g, Lus10003168.g, Lus10003171.g, Lus10003173.g, Lus10003180.g, Lus10003183.g, Lus10003189.g, Lus10003194.g, Lus10003201.g, Lus10003203.g, Lus10003206.g, Lus10003212.g, Lus10003219.g, Lus10003220.g,
Lus10003229.g, Lus10003231.g, Lus10003235.g, Lus10003237.g, Lus10003243.g, Lus10003251.g, Lus10003258.g, Lus10003264.g, Lus10003266.g, Lus10003269.g, Lus10003270.g, Lus10003271.g, Lus10003284.g, Lus10003309.g, Lus10003312.g, Lus10003317.g, Lus10003326.g, Lus10003327.g, Lus10003330.g, Lus10003344.g, Lus10003345.g, Lus10003349.g, Lus10003361.g, Lus10003369.g, Lus10003371.g,
Lus10003378.g, Lus10003379.g, Lus10003384.g, Lus10003386.g, Lus10003388.g, Lus10003391.g, Lus10003392.g, Lus10003396.g, Lus10003399.g, Lus10003402.g, Lus10003406.g, Lus10003417.g, Lus10003421.g, Lus10003427.g, Lus10003432.g, Lus10003440.g, Lus10003444.g, Lus10003445.g, Lus10003452.g, Lus10003458.g, Lus10003477.g, Lus10003480.g, Lus10003481.g, Lus10003482.g, Lus10003485.g,
Lus10003489.g, Lus10003506.g, Lus10003516.g, Lus10003519.g, Lus10003524.g, Lus10003525.g, Lus10003526.g, Lus10003527.g, Lus10003541.g, Lus10003554.g, Lus10003556.g, Lus10003562.g, Lus10003573.g, Lus10003574.g, Lus10003575.g, Lus10003582.g, Lus10003583.g, Lus10003589.g, Lus10003592.g, Lus10003605.g, Lus10003624.g, Lus10003630.g, Lus10003637.g, Lus10003644.g, Lus10003652.g,
Lus10003657.g, Lus10003661.g, Lus10003669.g, Lus10003670.g, Lus10003673.g, Lus10003675.g, Lus10003676.g, Lus10003680.g, Lus10003684.g, Lus10003689.g, Lus10003690.g, Lus10003693.g, Lus10003694.g, Lus10003706.g, Lus10003709.g, Lus10003734.g, Lus10003735.g, Lus10003736.g, Lus10003739.g, Lus10003740.g, Lus10003742.g, Lus10003743.g, Lus10003745.g, Lus10003751.g, Lus10003753.g,
Lus10003779.g, Lus10003788.g, Lus10003789.g, Lus10003793.g, Lus10003797.g, Lus10003806.g, Lus10003811.g, Lus10003826.g, Lus10003831.g, Lus10003833.g, Lus10003837.g, Lus10003852.g, Lus10003853.g, Lus10003856.g, Lus10003859.g, Lus10003862.g, Lus10003866.g, Lus10003872.g, Lus10003875.g, Lus10003886.g, Lus10003898.g, Lus10003902.g, Lus10003905.g, Lus10003906.g, Lus10003913.g,
Lus10003914.g, Lus10003917.g, Lus10003918.g, Lus10003921.g, Lus10003924.g, Lus10003928.g, Lus10003931.g, Lus10003933.g, Lus10003938.g, Lus10003940.g, Lus10003942.g, Lus10003943.g, Lus10003966.g, Lus10003969.g, Lus10003970.g, Lus10003971.g, Lus10003974.g, Lus10003977.g, Lus10003981.g, Lus10003988.g, Lus10003990.g, Lus10004000.g, Lus10004003.g, Lus10004004.g, Lus10004007.g,
Lus10004012.g, Lus10004021.g, Lus10004023.g, Lus10004024.g, Lus10004036.g, Lus10004040.g, Lus10004041.g, Lus10004045.g, Lus10004048.g, Lus10004054.g, Lus10004055.g, Lus10004065.g, Lus10004069.g, Lus10004070.g, Lus10004071.g, Lus10004078.g, Lus10004079.g, Lus10004098.g, Lus10004099.g, Lus10004106.g, Lus10004113.g, Lus10004121.g, Lus10004124.g, Lus10004125.g, Lus10004130.g,
Lus10004131.g, Lus10004138.g, Lus10004146.g, Lus10004151.g, Lus10004159.g, Lus10004170.g, Lus10004176.g, Lus10004179.g, Lus10004180.g, Lus10004181.g, Lus10004183.g, Lus10004187.g, Lus10004190.g, Lus10004193.g, Lus10004195.g, Lus10004198.g, Lus10004199.g, Lus10004201.g, Lus10004204.g, Lus10004208.g, Lus10004209.g, Lus10004216.g, Lus10004217.g, Lus10004218.g, Lus10004221.g,
Lus10004223.g, Lus10004225.g, Lus10004226.g, Lus10004227.g, Lus10004228.g, Lus10004232.g, Lus10004244.g, Lus10004245.g, Lus10004247.g, Lus10004248.g, Lus10004249.g, Lus10004259.g, Lus10004266.g, Lus10004270.g, Lus10004276.g, Lus10004278.g, Lus10004279.g, Lus10004300.g, Lus10004317.g, Lus10004325.g, Lus10004336.g, Lus10004340.g, Lus10004345.g, Lus10004347.g, Lus10004350.g,
Lus10004357.g, Lus10004366.g, Lus10004367.g, Lus10004368.g, Lus10004378.g, Lus10004391.g, Lus10004396.g, Lus10004397.g, Lus10004400.g, Lus10004401.g, Lus10004403.g, Lus10004404.g, Lus10004405.g, Lus10004413.g, Lus10004418.g, Lus10004421.g, Lus10004432.g, Lus10004442.g, Lus10004445.g, Lus10004451.g, Lus10004454.g, Lus10004460.g, Lus10004462.g, Lus10004463.g, Lus10004465.g,
Lus10004469.g, Lus10004472.g, Lus10004474.g, Lus10004477.g, Lus10004478.g, Lus10004483.g, Lus10004489.g, Lus10004496.g, Lus10004498.g, Lus10004501.g, Lus10004502.g, Lus10004507.g, Lus10004520.g, Lus10004533.g, Lus10004537.g, Lus10004541.g, Lus10004542.g, Lus10004544.g, Lus10004545.g, Lus10004547.g, Lus10004549.g, Lus10004553.g, Lus10004556.g, Lus10004563.g, Lus10004570.g,
Lus10004572.g, Lus10004574.g, Lus10004575.g, Lus10004580.g, Lus10004583.g, Lus10004589.g, Lus10004592.g, Lus10004594.g, Lus10004601.g, Lus10004612.g, Lus10004615.g, Lus10004619.g, Lus10004620.g, Lus10004622.g, Lus10004624.g, Lus10004625.g, Lus10004641.g, Lus10004643.g, Lus10004644.g, Lus10004645.g, Lus10004647.g, Lus10004648.g, Lus10004652.g, Lus10004654.g, Lus10004657.g,
Lus10004660.g, Lus10004678.g, Lus10004690.g, Lus10004691.g, Lus10004692.g, Lus10004694.g, Lus10004695.g, Lus10004701.g, Lus10004702.g, Lus10004703.g, Lus10004705.g, Lus10004706.g, Lus10004708.g, Lus10004718.g, Lus10004729.g, Lus10004736.g, Lus10004738.g, Lus10004740.g, Lus10004741.g, Lus10004743.g, Lus10004749.g, Lus10004750.g, Lus10004751.g, Lus10004753.g, Lus10004759.g,
Lus10004762.g, Lus10004766.g, Lus10004777.g, Lus10004804.g, Lus10004807.g, Lus10004813.g, Lus10004816.g, Lus10004852.g, Lus10004859.g, Lus10004860.g, Lus10004862.g, Lus10004864.g, Lus10004866.g, Lus10004867.g, Lus10004869.g, Lus10004873.g, Lus10004874.g, Lus10004879.g, Lus10004887.g, Lus10004889.g, Lus10004917.g, Lus10004919.g, Lus10004922.g, Lus10004928.g, Lus10004931.g,
Lus10004932.g, Lus10004933.g, Lus10004950.g, Lus10004957.g, Lus10004963.g, Lus10004965.g, Lus10004966.g, Lus10004972.g, Lus10004973.g, Lus10004974.g, Lus10004977.g, Lus10004981.g, Lus10004987.g, Lus10004997.g, Lus10005006.g, Lus10005010.g, Lus10005011.g, Lus10005016.g, Lus10005033.g, Lus10005038.g, Lus10005039.g, Lus10005041.g, Lus10005046.g, Lus10005048.g, Lus10005062.g,
Lus10005063.g, Lus10005065.g, Lus10005069.g, Lus10005071.g, Lus10005072.g, Lus10005076.g, Lus10005077.g, Lus10005078.g, Lus10005088.g, Lus10005090.g, Lus10005094.g, Lus10005104.g, Lus10005105.g, Lus10005107.g, Lus10005110.g, Lus10005116.g, Lus10005118.g, Lus10005120.g, Lus10005124.g, Lus10005128.g, Lus10005132.g, Lus10005143.g, Lus10005145.g, Lus10005152.g, Lus10005157.g,
Lus10005158.g, Lus10005162.g, Lus10005165.g, Lus10005168.g, Lus10005169.g, Lus10005171.g, Lus10005180.g, Lus10005181.g, Lus10005185.g, Lus10005187.g, Lus10005189.g, Lus10005195.g, Lus10005198.g, Lus10005207.g, Lus10005210.g, Lus10005211.g, Lus10005212.g, Lus10005214.g, Lus10005216.g, Lus10005226.g, Lus10005228.g, Lus10005231.g, Lus10005238.g, Lus10005242.g, Lus10005258.g,
Lus10005259.g, Lus10005264.g, Lus10005274.g, Lus10005276.g, Lus10005278.g, Lus10005279.g, Lus10005289.g, Lus10005290.g, Lus10005295.g, Lus10005296.g, Lus10005297.g, Lus10005316.g, Lus10005326.g, Lus10005333.g, Lus10005334.g, Lus10005350.g, Lus10005352.g, Lus10005356.g, Lus10005359.g, Lus10005362.g, Lus10005365.g, Lus10005366.g, Lus10005369.g, Lus10005377.g, Lus10005384.g,
Lus10005390.g, Lus10005404.g, Lus10005408.g, Lus10005410.g, Lus10005416.g, Lus10005417.g, Lus10005421.g, Lus10005427.g, Lus10005429.g, Lus10005432.g, Lus10005434.g, Lus10005435.g, Lus10005436.g, Lus10005439.g, Lus10005448.g, Lus10005449.g, Lus10005456.g, Lus10005459.g, Lus10005460.g, Lus10005464.g, Lus10005482.g, Lus10005483.g, Lus10005484.g, Lus10005487.g, Lus10005488.g,
Lus10005489.g, Lus10005492.g, Lus10005497.g, Lus10005498.g, Lus10005501.g, Lus10005504.g, Lus10005505.g, Lus10005520.g, Lus10005526.g, Lus10005531.g, Lus10005536.g, Lus10005537.g, Lus10005538.g, Lus10005542.g, Lus10005544.g, Lus10005554.g, Lus10005555.g, Lus10005556.g, Lus10005561.g, Lus10005563.g, Lus10005571.g, Lus10005572.g, Lus10005573.g, Lus10005574.g, Lus10005579.g,
Lus10005583.g, Lus10005584.g, Lus10005586.g, Lus10005587.g, Lus10005591.g, Lus10005628.g, Lus10005629.g, Lus10005635.g, Lus10005641.g, Lus10005645.g, Lus10005646.g, Lus10005653.g, Lus10005654.g, Lus10005662.g, Lus10005664.g, Lus10005678.g, Lus10005682.g, Lus10005683.g, Lus10005690.g, Lus10005691.g, Lus10005700.g, Lus10005702.g, Lus10005703.g, Lus10005704.g, Lus10005707.g,
Lus10005715.g, Lus10005724.g, Lus10005730.g, Lus10005731.g, Lus10005739.g, Lus10005742.g, Lus10005752.g, Lus10005766.g, Lus10005767.g, Lus10005769.g, Lus10005771.g, Lus10005778.g, Lus10005782.g, Lus10005798.g, Lus10005800.g, Lus10005801.g, Lus10005802.g, Lus10005806.g, Lus10005809.g, Lus10005813.g, Lus10005817.g, Lus10005818.g, Lus10005847.g, Lus10005850.g, Lus10005875.g,
Lus10005888.g, Lus10005892.g, Lus10005900.g, Lus10005901.g, Lus10005902.g, Lus10005904.g, Lus10005910.g, Lus10005911.g, Lus10005912.g, Lus10005914.g, Lus10005915.g, Lus10005926.g, Lus10005938.g, Lus10005948.g, Lus10005952.g, Lus10005967.g, Lus10005970.g, Lus10005980.g, Lus10005985.g, Lus10005989.g, Lus10005990.g, Lus10005991.g, Lus10005994.g, Lus10005995.g, Lus10005996.g,
Lus10005998.g, Lus10005999.g, Lus10006003.g, Lus10006004.g, Lus10006012.g, Lus10006019.g, Lus10006024.g, Lus10006025.g, Lus10006033.g, Lus10006036.g, Lus10006038.g, Lus10006043.g, Lus10006047.g, Lus10006049.g, Lus10006052.g, Lus10006053.g, Lus10006054.g, Lus10006058.g, Lus10006060.g, Lus10006066.g, Lus10006069.g, Lus10006089.g, Lus10006091.g, Lus10006092.g, Lus10006095.g,
Lus10006096.g, Lus10006100.g, Lus10006101.g, Lus10006105.g, Lus10006110.g, Lus10006119.g, Lus10006121.g, Lus10006131.g, Lus10006143.g, Lus10006147.g, Lus10006162.g, Lus10006169.g, Lus10006172.g, Lus10006177.g, Lus10006178.g, Lus10006182.g, Lus10006186.g, Lus10006188.g, Lus10006191.g, Lus10006192.g, Lus10006195.g, Lus10006202.g, Lus10006205.g, Lus10006209.g, Lus10006224.g,
Lus10006225.g, Lus10006227.g, Lus10006228.g, Lus10006233.g, Lus10006234.g, Lus10006236.g, Lus10006238.g, Lus10006239.g, Lus10006247.g, Lus10006249.g, Lus10006253.g, Lus10006270.g, Lus10006272.g, Lus10006278.g, Lus10006279.g, Lus10006286.g, Lus10006295.g, Lus10006297.g, Lus10006311.g, Lus10006312.g, Lus10006319.g, Lus10006320.g, Lus10006321.g, Lus10006332.g, Lus10006334.g,
Lus10006345.g, Lus10006349.g, Lus10006350.g, Lus10006354.g, Lus10006358.g, Lus10006361.g, Lus10006365.g, Lus10006367.g, Lus10006377.g, Lus10006381.g, Lus10006385.g, Lus10006391.g, Lus10006392.g, Lus10006396.g, Lus10006403.g, Lus10006413.g, Lus10006416.g, Lus10006418.g, Lus10006423.g, Lus10006425.g, Lus10006430.g, Lus10006432.g, Lus10006433.g, Lus10006434.g, Lus10006436.g,
Lus10006441.g, Lus10006443.g, Lus10006449.g, Lus10006450.g, Lus10006453.g, Lus10006461.g, Lus10006466.g, Lus10006467.g, Lus10006468.g, Lus10006469.g, Lus10006473.g, Lus10006476.g, Lus10006478.g, Lus10006479.g, Lus10006490.g, Lus10006496.g, Lus10006497.g, Lus10006499.g, Lus10006500.g, Lus10006506.g, Lus10006507.g, Lus10006508.g, Lus10006512.g, Lus10006514.g, Lus10006524.g,
Lus10006527.g, Lus10006528.g, Lus10006547.g, Lus10006551.g, Lus10006556.g, Lus10006564.g, Lus10006570.g, Lus10006576.g, Lus10006577.g, Lus10006580.g, Lus10006588.g, Lus10006602.g, Lus10006610.g, Lus10006611.g, Lus10006615.g, Lus10006619.g, Lus10006621.g, Lus10006622.g, Lus10006627.g, Lus10006639.g, Lus10006643.g, Lus10006651.g, Lus10006652.g, Lus10006653.g, Lus10006660.g,
Lus10006664.g, Lus10006670.g, Lus10006674.g, Lus10006676.g, Lus10006677.g, Lus10006680.g, Lus10006681.g, Lus10006682.g, Lus10006683.g, Lus10006684.g, Lus10006685.g, Lus10006688.g, Lus10006694.g, Lus10006697.g, Lus10006713.g, Lus10006717.g, Lus10006720.g, Lus10006721.g, Lus10006728.g, Lus10006733.g, Lus10006738.g, Lus10006739.g, Lus10006766.g, Lus10006769.g, Lus10006771.g,
Lus10006772.g, Lus10006775.g, Lus10006779.g, Lus10006785.g, Lus10006786.g, Lus10006788.g, Lus10006789.g, Lus10006791.g, Lus10006795.g, Lus10006796.g, Lus10006799.g, Lus10006800.g, Lus10006801.g, Lus10006804.g, Lus10006809.g, Lus10006817.g, Lus10006821.g, Lus10006823.g, Lus10006829.g, Lus10006830.g, Lus10006831.g, Lus10006837.g, Lus10006843.g, Lus10006856.g, Lus10006864.g,
Lus10006865.g, Lus10006874.g, Lus10006888.g, Lus10006912.g, Lus10006916.g, Lus10006925.g, Lus10006927.g, Lus10006928.g, Lus10006929.g, Lus10006932.g, Lus10006935.g, Lus10006953.g, Lus10006958.g, Lus10006959.g, Lus10006962.g, Lus10006964.g, Lus10006968.g, Lus10006975.g, Lus10006977.g, Lus10006980.g, Lus10006982.g, Lus10006986.g, Lus10006990.g, Lus10006991.g, Lus10006992.g,
Lus10006995.g, Lus10006996.g, Lus10007014.g, Lus10007018.g, Lus10007022.g, Lus10007025.g, Lus10007026.g, Lus10007028.g, Lus10007029.g, Lus10007032.g, Lus10007037.g, Lus10007053.g, Lus10007064.g, Lus10007070.g, Lus10007076.g, Lus10007083.g, Lus10007085.g, Lus10007086.g, Lus10007092.g, Lus10007101.g, Lus10007124.g, Lus10007128.g, Lus10007132.g, Lus10007147.g, Lus10007159.g,
Lus10007163.g, Lus10007164.g, Lus10007166.g, Lus10007167.g, Lus10007168.g, Lus10007177.g, Lus10007185.g, Lus10007186.g, Lus10007188.g, Lus10007200.g, Lus10007204.g, Lus10007205.g, Lus10007206.g, Lus10007211.g, Lus10007218.g, Lus10007220.g, Lus10007226.g, Lus10007228.g, Lus10007232.g, Lus10007245.g, Lus10007253.g, Lus10007257.g, Lus10007272.g, Lus10007273.g, Lus10007274.g,
Lus10007277.g, Lus10007279.g, Lus10007280.g, Lus10007284.g, Lus10007285.g, Lus10007291.g, Lus10007292.g, Lus10007294.g, Lus10007298.g, Lus10007301.g, Lus10007302.g, Lus10007303.g, Lus10007309.g, Lus10007314.g, Lus10007316.g, Lus10007319.g, Lus10007321.g, Lus10007322.g, Lus10007326.g, Lus10007329.g, Lus10007330.g, Lus10007331.g, Lus10007336.g, Lus10007337.g, Lus10007338.g,
Lus10007341.g, Lus10007353.g, Lus10007361.g, Lus10007362.g, Lus10007363.g, Lus10007364.g, Lus10007366.g, Lus10007378.g, Lus10007379.g, Lus10007381.g, Lus10007385.g, Lus10007386.g, Lus10007391.g, Lus10007394.g, Lus10007409.g, Lus10007412.g, Lus10007422.g, Lus10007425.g, Lus10007434.g, Lus10007445.g, Lus10007446.g, Lus10007450.g, Lus10007452.g, Lus10007459.g, Lus10007461.g,
Lus10007465.g, Lus10007469.g, Lus10007481.g, Lus10007484.g, Lus10007492.g, Lus10007494.g, Lus10007500.g, Lus10007504.g, Lus10007507.g, Lus10007512.g, Lus10007513.g, Lus10007516.g, Lus10007520.g, Lus10007521.g, Lus10007523.g, Lus10007525.g, Lus10007529.g, Lus10007530.g, Lus10007562.g, Lus10007564.g, Lus10007578.g, Lus10007599.g, Lus10007601.g, Lus10007602.g, Lus10007603.g,
Lus10007604.g, Lus10007606.g, Lus10007616.g, Lus10007617.g, Lus10007619.g, Lus10007620.g, Lus10007628.g, Lus10007639.g, Lus10007642.g, Lus10007646.g, Lus10007647.g, Lus10007649.g, Lus10007652.g, Lus10007656.g, Lus10007662.g, Lus10007664.g, Lus10007692.g, Lus10007697.g, Lus10007702.g, Lus10007709.g, Lus10007715.g, Lus10007716.g, Lus10007717.g, Lus10007719.g, Lus10007726.g,
Lus10007728.g, Lus10007734.g, Lus10007735.g, Lus10007739.g, Lus10007744.g, Lus10007745.g, Lus10007748.g, Lus10007752.g, Lus10007755.g, Lus10007760.g, Lus10007761.g, Lus10007762.g, Lus10007764.g, Lus10007775.g, Lus10007776.g, Lus10007777.g, Lus10007778.g, Lus10007794.g, Lus10007801.g, Lus10007804.g, Lus10007805.g, Lus10007819.g, Lus10007838.g, Lus10007839.g, Lus10007840.g,
Lus10007849.g, Lus10007850.g, Lus10007854.g, Lus10007856.g, Lus10007858.g, Lus10007859.g, Lus10007860.g, Lus10007861.g, Lus10007863.g, Lus10007865.g, Lus10007867.g, Lus10007878.g, Lus10007879.g, Lus10007883.g, Lus10007885.g, Lus10007889.g, Lus10007904.g, Lus10007911.g, Lus10007913.g, Lus10007915.g, Lus10007921.g, Lus10007923.g, Lus10007924.g, Lus10007925.g, Lus10007930.g,
Lus10007938.g, Lus10007940.g, Lus10007945.g, Lus10007955.g, Lus10007960.g, Lus10007963.g, Lus10007964.g, Lus10007966.g, Lus10007967.g, Lus10007968.g, Lus10007971.g, Lus10007972.g, Lus10007973.g, Lus10007975.g, Lus10007982.g, Lus10007985.g, Lus10007995.g, Lus10008000.g, Lus10008006.g, Lus10008007.g, Lus10008016.g, Lus10008025.g, Lus10008048.g, Lus10008053.g, Lus10008067.g,
Lus10008068.g, Lus10008076.g, Lus10008080.g, Lus10008082.g, Lus10008083.g, Lus10008085.g, Lus10008086.g, Lus10008087.g, Lus10008091.g, Lus10008096.g, Lus10008097.g, Lus10008098.g, Lus10008101.g, Lus10008111.g, Lus10008112.g, Lus10008113.g, Lus10008114.g, Lus10008116.g, Lus10008118.g, Lus10008121.g, Lus10008134.g, Lus10008139.g, Lus10008141.g, Lus10008149.g, Lus10008158.g,
Lus10008160.g, Lus10008161.g, Lus10008170.g, Lus10008173.g, Lus10008177.g, Lus10008185.g, Lus10008186.g, Lus10008187.g, Lus10008189.g, Lus10008192.g, Lus10008194.g, Lus10008196.g, Lus10008213.g, Lus10008221.g, Lus10008222.g, Lus10008233.g, Lus10008241.g, Lus10008242.g, Lus10008249.g, Lus10008257.g, Lus10008258.g, Lus10008260.g, Lus10008261.g, Lus10008267.g, Lus10008270.g,
Lus10008274.g, Lus10008276.g, Lus10008278.g, Lus10008282.g, Lus10008299.g, Lus10008303.g, Lus10008305.g, Lus10008308.g, Lus10008325.g, Lus10008340.g, Lus10008345.g, Lus10008354.g, Lus10008356.g, Lus10008357.g, Lus10008358.g, Lus10008380.g, Lus10008383.g, Lus10008390.g, Lus10008401.g, Lus10008405.g, Lus10008407.g, Lus10008410.g, Lus10008418.g, Lus10008437.g, Lus10008444.g,
Lus10008446.g, Lus10008451.g, Lus10008452.g, Lus10008462.g, Lus10008475.g, Lus10008478.g, Lus10008482.g, Lus10008492.g, Lus10008493.g, Lus10008499.g, Lus10008501.g, Lus10008502.g, Lus10008504.g, Lus10008506.g, Lus10008511.g, Lus10008519.g, Lus10008520.g, Lus10008521.g, Lus10008524.g, Lus10008527.g, Lus10008546.g, Lus10008555.g, Lus10008556.g, Lus10008562.g, Lus10008573.g,
Lus10008578.g, Lus10008585.g, Lus10008590.g, Lus10008592.g, Lus10008594.g, Lus10008595.g, Lus10008597.g, Lus10008610.g, Lus10008615.g, Lus10008624.g, Lus10008631.g, Lus10008637.g, Lus10008638.g, Lus10008648.g, Lus10008649.g, Lus10008678.g, Lus10008684.g, Lus10008688.g, Lus10008690.g, Lus10008692.g, Lus10008693.g, Lus10008700.g, Lus10008702.g, Lus10008719.g, Lus10008720.g,
Lus10008732.g, Lus10008733.g, Lus10008736.g, Lus10008740.g, Lus10008741.g, Lus10008754.g, Lus10008757.g, Lus10008767.g, Lus10008770.g, Lus10008782.g, Lus10008792.g, Lus10008793.g, Lus10008796.g, Lus10008798.g, Lus10008801.g, Lus10008803.g, Lus10008810.g, Lus10008812.g, Lus10008817.g, Lus10008839.g, Lus10008842.g, Lus10008846.g, Lus10008847.g, Lus10008848.g, Lus10008853.g,
Lus10008869.g, Lus10008870.g, Lus10008871.g, Lus10008875.g, Lus10008879.g, Lus10008889.g, Lus10008892.g, Lus10008893.g, Lus10008897.g, Lus10008902.g, Lus10008905.g, Lus10008906.g, Lus10008907.g, Lus10008910.g, Lus10008917.g, Lus10008930.g, Lus10008931.g, Lus10008932.g, Lus10008933.g, Lus10008940.g, Lus10008950.g, Lus10008951.g, Lus10008954.g, Lus10008965.g, Lus10008969.g,
Lus10008976.g, Lus10008977.g, Lus10008978.g, Lus10008980.g, Lus10008981.g, Lus10008984.g, Lus10008985.g, Lus10008988.g, Lus10008993.g, Lus10009004.g, Lus10009009.g, Lus10009012.g, Lus10009014.g, Lus10009018.g, Lus10009022.g, Lus10009023.g, Lus10009026.g, Lus10009027.g, Lus10009037.g, Lus10009038.g, Lus10009039.g, Lus10009041.g, Lus10009050.g, Lus10009051.g, Lus10009054.g
